RNA processing > organelle machinery > RNA modification > C-to-U RNA editing > PPR-type RNA editing factor activities > RNA editing factor (MEF8-group)
Populus trichocarpa, MapMan bin assignment (PLAZA 5.0)

Identifier: 16.11.3.3.4.6
Parent bin: RNA processing > organelle machinery > RNA modification > C-to-U RNA editing > PPR-type RNA editing factor activities

Genes assigned to this bin (2):
- LOC112326961 (pentatricopeptide repeat-containing protein At2g15690, mitochondrial)
- LOC7455408 (pentatricopeptide repeat-containing protein At2g34370, mitochondrial)
